MapMan bin: Nutrient uptake > metal homeostasis > copper > regulation > bHLH-Ib-class iron/copper homeostasis regulator
Species: Saccharum spontaneum
Database: MapMan bin assignment (PLAZA 5.0)
Identifier: 25.4.3.1.3
Parent bin: Nutrient uptake > metal homeostasis > copper > regulation

Genes assigned to this bin (3):
- Sspon.03G0026420-1P
- Sspon.03G0026420-2C
- Sspon.03G0026420-1B
